# Trim15
Organism: Rattus norvegicus (translated from human by orthology)
Identifier: A0A0G2JTL1

Regulation collected from pathway and interaction resources:
- Binding partners, no direction known: Trim15 [HINT, Lit-BM-17; PMID 25450970, 20211142]